Glycerol degradation via glycerol kinase pathway in Falcunculus frontatus

Class: Polyol metabolism. Proteins placed by automatic annotation (unreviewed entries).

Other members. Genes: Gk_0 (FALFRO_R02821, A0A7K6L0X9), Gk_1 (FALFRO_R14439, A0A7K6LGP9)
